# RNA processing > messenger ribonucleoparticle (mRNP) export > TREX/THO mRNP trafficking complex > regulatory mRNA export factor (ZC11A)

Organism: Elaeis guineensis
Source: MapMan bin assignment (PLAZA 5.0)

Genes assigned to this bin (4):
- p5.00_sc00053_p0073
- p5.00_sc00103_p0007
- p5.00_sc00220_p0026
- p5.00_sc01307_p0001

Identifier: 16.10.1.6
Parent bin: RNA processing > messenger ribonucleoparticle (mRNP) export > TREX/THO mRNP trafficking complex
